Cholesterol metabolism in Amazona aestiva

Class: Steroid metabolism. Proteins placed by automatic annotation (unreviewed entries).

Member: galactosylceramidase (EC 3.2.1.46); glucosylceramidase (EC 3.2.1.45). Genes: AAES_60083 (A0A0Q3RD78)
  beta-D-glucosyl-N-(9Z-octadecenoyl)-sphing-4E-enine + cholesterol = N-(9Z-octadecenoyl)-sphing-4-enine + cholesteryl 3-beta-D-glucoside [RHEA:58324]
  cholesteryl 3-beta-D-glucoside + H2O = cholesterol + D-glucose [RHEA:11956]
  a beta-D-galactosyl-(1<->1')-N-acylsphing-4-enine + H2O = D-galactose + an N-acylsphing-4-enine [RHEA:14297]
  a beta-D-glucosyl-(1<->1')-N-acylsphing-4-enine + cholesterol = cholesteryl 3-beta-D-glucoside + an N-acylsphing-4-enine [RHEA:58264]
  a beta-D-glucosyl-(1<->1')-N-acylsphing-4-enine + H2O = an N-acylsphing-4-enine + D-glucose [RHEA:13269]
  a beta-D-galactosyl-(1<->1')-N-acylsphing-4-enine + cholesterol = cholesteryl 3-beta-D-galactoside + an N-acylsphing-4-enine [RHEA:70235]
  1-(beta-D-galactosyl)-N-dodecanoylsphing-4-enine + cholesterol = cholesteryl 3-beta-D-galactoside + N-dodecanoylsphing-4-enine [RHEA:70255]
  beta-D-glucosyl-N-dodecanoylsphing-4-enine + cholesterol = N-dodecanoylsphing-4-enine + cholesteryl 3-beta-D-glucoside [RHEA:70307]
  a beta-D-xylosyl-(1<->1')-N-acylsphing-4-enine + cholesterol = cholesteryl 3-beta-D-xyloside + an N-acylsphing-4-enine [RHEA:70239]
  beta-D-glucosyl-N-octanoylsphing-4E-enine + cholesterol = N-octanoylsphing-4-enine + cholesteryl 3-beta-D-glucoside [RHEA:70303]
  beta-D-glucosyl-(1<->1')-N-(15Z-tetracosenoyl)-sphing-4-enine + cholesterol = N-(15Z-tetracosenoyl)-sphing-4-enine + cholesteryl 3-beta-D-glucoside [RHEA:70315]
  beta-D-xylosyl-(1<->1')-N-(9Z-octadecenoyl)-sphing-4-enine + cholesterol = cholesteryl 3-beta-D-xyloside + N-(9Z-octadecenoyl)-sphing-4-enine [RHEA:70251]
  beta-D-glucosyl-(1<->1)-N-octadecanoylsphing-4-enine + cholesterol = cholesteryl 3-beta-D-glucoside + N-octadecanoylsphing-4-enine [RHEA:70311]
Member: glucosylceramidase (EC 3.2.1.45); galactosylceramidase (EC 3.2.1.46). Genes: AAES_244120 (A0A0Q3QSH3)
  a beta-D-galactosyl-(1<->1')-N-acylsphing-4-enine + cholesterol = cholesteryl 3-beta-D-galactoside + an N-acylsphing-4-enine [RHEA:70235]
  1-(beta-D-galactosyl)-N-dodecanoylsphing-4-enine + cholesterol = cholesteryl 3-beta-D-galactoside + N-dodecanoylsphing-4-enine [RHEA:70255]
  beta-D-glucosyl-N-(9Z-octadecenoyl)-sphing-4E-enine + cholesterol = N-(9Z-octadecenoyl)-sphing-4-enine + cholesteryl 3-beta-D-glucoside [RHEA:58324]
  a beta-D-glucosyl-(1<->1')-N-acylsphing-4-enine + H2O = an N-acylsphing-4-enine + D-glucose [RHEA:13269]
  a beta-D-galactosyl-(1<->1')-N-acylsphing-4-enine + H2O = D-galactose + an N-acylsphing-4-enine [RHEA:14297]
  cholesteryl 3-beta-D-glucoside + H2O = cholesterol + D-glucose [RHEA:11956]
  a beta-D-glucosyl-(1<->1')-N-acylsphing-4-enine + cholesterol = cholesteryl 3-beta-D-glucoside + an N-acylsphing-4-enine [RHEA:58264]
  a beta-D-xylosyl-(1<->1')-N-acylsphing-4-enine + cholesterol = cholesteryl 3-beta-D-xyloside + an N-acylsphing-4-enine [RHEA:70239]
  beta-D-xylosyl-(1<->1')-N-(9Z-octadecenoyl)-sphing-4-enine + cholesterol = cholesteryl 3-beta-D-xyloside + N-(9Z-octadecenoyl)-sphing-4-enine [RHEA:70251]
  beta-D-glucosyl-(1<->1)-N-octadecanoylsphing-4-enine + cholesterol = cholesteryl 3-beta-D-glucoside + N-octadecanoylsphing-4-enine [RHEA:70311]
  beta-D-glucosyl-N-octanoylsphing-4E-enine + cholesterol = N-octanoylsphing-4-enine + cholesteryl 3-beta-D-glucoside [RHEA:70303]
  beta-D-glucosyl-(1<->1')-N-(15Z-tetracosenoyl)-sphing-4-enine + cholesterol = N-(15Z-tetracosenoyl)-sphing-4-enine + cholesteryl 3-beta-D-glucoside [RHEA:70315]
  beta-D-glucosyl-N-dodecanoylsphing-4-enine + cholesterol = N-dodecanoylsphing-4-enine + cholesteryl 3-beta-D-glucoside [RHEA:70307]
Other members. Genes: AAES_74095 (A0A0Q3MIQ1), AAES_140743 (A0A0Q3QSR2)
